Galactose metabolism in Pelistega europaea

Class: Carbohydrate metabolism. Proteins placed by automatic annotation (unreviewed entries).

Member: UDP-glucose 4-epimerase (EC 5.1.3.2). Genes: galE (HKX40_07175, A0A7Y4LAB0)
  UDP-alpha-D-glucose = UDP-alpha-D-galactose [RHEA:22168]
